L-isoleucine biosynthesis in Porphyromonas asaccharolytica DSM 20707

Class: Amino-acid biosynthesis. Proteins placed by automatic annotation (unreviewed entries).

Sub-pathway: L-isoleucine from 2-oxobutanoate
Step 4 of 4: branched-chain-amino-acid transaminase (EC 2.6.1.42). Genes: Poras_0417 (F4KN33)
  L-leucine + 2-oxoglutarate = 4-methyl-2-oxopentanoate + L-glutamate [RHEA:18321]
  L-isoleucine + 2-oxoglutarate = (S)-3-methyl-2-oxopentanoate + L-glutamate [RHEA:24801]
  L-valine + 2-oxoglutarate = 3-methyl-2-oxobutanoate + L-glutamate [RHEA:24813]
